Organism: Xylanimonas ulmi. Proteins placed by automatic annotation (unreviewed entries).

Sub-pathway: 7,8-dihydroneopterin triphosphate from GTP
Step 1 of 1: GTP cyclohydrolase I (EC 3.5.4.16). Genes: folE (EV386_2452, A0A4Q7M530)
  GTP + H2O = 7,8-dihydroneopterin 3'-triphosphate + formate + H(+) [RHEA:17473]

Pathway: 7,8-dihydroneopterin triphosphate biosynthesis (cofactor biosynthesis) in Xylanimonas ulmi.
